A KEGG organism pathway
Organism: Bartonella apis (Prokaryotes > Bacteria > Alphaproteobacteria > Bartonella)
Derived from the reference map by orthology, which does not show that the pathway is active here.

## Reactions
* Benzaldehyde => Benzoate. Benzaldehyde + NAD+ + H2O <=> Benzoate + NADH + H+ (R01419, EC 1.2.1.28). Catalysed by benzaldehyde dehydrogenase (NAD): BBC0122_014970.
* 3-Hydroxybenzaldehyde => 3-Hydroxybenzoate. 3-Hydroxybenzaldehyde + NAD+ + H2O <=> 3-Hydroxybenzoate + NADH + H+ (R07667, EC 1.2.1.28). Catalysed by benzaldehyde dehydrogenase (NAD): BBC0122_014970.
* 4-Hydroxybenzaldehyde => 4-Hydroxybenzoate. 4-Hydroxybenzaldehyde + NAD+ + H2O <=> 4-Hydroxybenzoate + NADH + H+ (R01293, EC 1.2.1.28). Catalysed by benzaldehyde dehydrogenase (NAD): BBC0122_014970.

This pathway is Toluene degradation - Bartonella apis.
KEGG pathway bapi00623
Class: Metabolism > Xenobiotics biodegradation and metabolism
